Photosynthesis > photophosphorylation > photosystem I > PS-I complex > component PsaL
Lotus japonicus, MapMan bin assignment (PLAZA 5.0)

Identifier: 1.1.4.2.12
Parent bin: Photosynthesis > photophosphorylation > photosystem I > PS-I complex

Genes assigned to this bin (1):
- Lj1g0022024
